Vesicle trafficking > post-Golgi trafficking > target membrane fusion > regulation > regulatory protein (alpha-SNAP/SEC17)
Lonicera japonica, MapMan bin assignment (PLAZA 5.0)

Identifier: 22.3.5.2.5
Parent bin: Vesicle trafficking > post-Golgi trafficking > target membrane fusion > regulation

Genes assigned to this bin (4):
Lj8C58T2, Lju41A22T18, Lj1A963G47, Lj2A64T50
